EMBL GEMs Saccharothrix espanaensis DSM 44229 type strain DSM 44229: Valine, leucine, and isoleucine metabolism
Organism: Saccharothrix espanaensis DSM 44229 type strain DSM 44229
17 reactions and 20 genes.
The model file names no subsystems; reactions are grouped by the subsystem or pathway that their identifiers have in BiGG, VMH, KEGG or MetaCyc, so a group may be only a fragment of its pathway.

1. 3-hydroxyisobutyryl-CoA hydrolase (3HBCOAHL), EC 3.1.2.4
   H2O + (S)-3-Hydroxyisobutyryl-CoA → Coenzyme A + H+ + 3-Hydroxy-2-methylpropanoate  (cytosol)

2. 3-hydroxyisobutyrate dehydrogenase (HIBDkt), EC 1.1.1.35
   Nicotinamide adenine dinucleotide + 3-Hydroxy-2-methylpropanoate → H+ + Nicotinamide adenine dinucleotide - reduced + (S)-Methylmalonate semialdehyde  (cytosol)
   Genes: WP_015098995.1

3. Acetolactate synthase (ACLS), EC 2.2.1.6
   H+ + 2 Pyruvate → (S)-2-Acetolactate + CO2  (cytosol)
   Genes: WP_015102037.1 or (WP_015101132.1 and WP_015104554.1) or (WP_015102037.1 and WP_015104554.1) or (WP_015104554.1 and WP_015104555.1)

4. Acyl CoA dehydrogenase  isobutyryl CoA (ACOADH2), EC 1.3.99.2
   O2 + 2 Isobutyryl-CoA → 2 H2O + 2 2-Methylprop-2-enoyl-CoA  (cytosol)
   Genes: WP_015098579.1 or WP_015104831.1

5. Dihydroxy-acid dehydratase (2,3-dihydroxy-3-methylbutanoate) (DHAD1), EC 4.2.1.9
   (R)-2,3-Dihydroxy-3-methylbutanoate → 3-Methyl-2-oxobutanoate + H2O  (cytosol)
   Genes: WP_015098273.1 or WP_015104559.1

6. 2-isopropylmalate synthase (IPPS), EC 2.3.3.13
   3-Methyl-2-oxobutanoate + Acetyl-CoA + H2O → 3-Carboxy-3-hydroxy-4-methylpentanoate + Coenzyme A + H+  (cytosol)
   Genes: WP_015097697.1 or WP_015104542.1 or WP_041312600.1

7. 2-isopropylmalate hydratase (IPPMIb), EC 4.2.1.33
   2-Isopropylmaleate + H2O ⇌ 3-Carboxy-3-hydroxy-4-methylpentanoate  (cytosol)
   Genes: WP_015104534.1 and WP_015104535.1

8. Valine transaminase (VALTA), EC 2.6.1.6
   2-Oxoglutarate + L-Valine ⇌ 3-Methyl-2-oxobutanoate + L-Glutamate  (cytosol)
   Genes: WP_015099039.1

9. Isoleucine transaminase (ILETA), EC 2.6.1.42
   2-Oxoglutarate + L-Isoleucine ⇌ (S)-3-Methyl-2-oxopentanoate + L-Glutamate  (cytosol)
   Genes: WP_015099039.1

10. Leucine transaminase (LEUTA), EC 2.6.1.67
   2-Oxoglutarate + L-Leucine ⇌ 4-Methyl-2-oxopentanoate + L-Glutamate  (cytosol)
   Genes: WP_015099039.1

11. 3-isopropylmalate dehydrogenase (IPMD), EC 1.1.1.85
   3-Carboxy-2-hydroxy-4-methylpentanoate + Nicotinamide adenine dinucleotide → 3-Carboxy-4-methyl-2-oxopentanoate + H+ + Nicotinamide adenine dinucleotide - reduced  (cytosol)
   Genes: WP_015104546.1

12. 2-Oxo-4-methyl-3-carboxypentanoate decarboxylation (OMCDC), EC 1.1.1.85
   3-Carboxy-4-methyl-2-oxopentanoate + H+ → 4-Methyl-2-oxopentanoate + CO2  (cytosol)
   Genes: none (spontaneous)

13. 3-isopropylmalate dehydratase (IPPMIa), EC 4.2.1.33
   3-Carboxy-2-hydroxy-4-methylpentanoate ⇌ 2-Isopropylmaleate + H2O  (cytosol)
   Genes: WP_015104534.1 and WP_015104535.1

14. L-threonine deaminase (THRD_L), EC 4.3.1.19
   L-Threonine → 2-Oxobutanoate + Ammonium  (cytosol)
   Genes: WP_015097894.1 or WP_015103080.1 or WP_015104589.1

15. 2-aceto-2-hydroxybutanoate synthase (ACHBS), EC 2.2.1.6
   2-Oxobutanoate + H+ + Pyruvate → (S)-2-Aceto-2-hydroxybutanoate + CO2  (cytosol)

16. Ketol-acid reductoisomerase (2-Acetolactate) (KARA2), EC 1.1.1.86
   (S)-2-Aceto-2-hydroxybutanoate + H+ + Nicotinamide adenine dinucleotide phosphate - reduced ⇌ (R)-2,3-Dihydroxy-3-methylpentanoate + Nicotinamide adenine dinucleotide phosphate  (cytosol)
   Genes: WP_015104553.1

17. Dihydroxy-acid dehydratase (2,3-dihydroxy-3-methylpentanoate) (DHAD2), EC 4.2.1.9
   (R)-2,3-Dihydroxy-3-methylpentanoate → (S)-3-Methyl-2-oxopentanoate + H2O  (cytosol)
   Genes: WP_015098273.1 or WP_015104559.1

Genes: WP_015102037.1, WP_015101132.1, WP_015104554.1, WP_015104555.1, WP_015098579.1, WP_015104831.1, WP_015098273.1, WP_015104559.1, WP_015098995.1, WP_015099039.1, WP_015104546.1, WP_015104534.1, WP_015104535.1, WP_015097697.1, WP_015104542.1, WP_041312600.1, WP_015104553.1, WP_015097894.1, WP_015103080.1, WP_015104589.1